L-rhamnose metabolism in Vibrio xiamenensis

Class: Carbohydrate metabolism. Proteins placed by automatic annotation (unreviewed entries).

Member: L-rhamnose mutarotase (EC 5.1.3.32). Genes: rhaM (SAMN04488136_110113, A0A1G8AGR8)
  alpha-L-rhamnose = beta-L-rhamnose [RHEA:25584]
